# Purine metabolism - Pseudorhodobacter turbinis
KEGG pathway pseb00230
Organism: Pseudorhodobacter turbinis (Prokaryotes > Bacteria > Alphaproteobacteria > Pseudorhodobacter)
Derived from the reference map by orthology, which does not show that the pathway is active here.
Class: Metabolism > Nucleotide metabolism

De novo purine biosynthesis, PRPP + glutamine => IMP (module M00048, complete in this genome):
1) 5-Phospho-alpha-D-ribose 1-diphosphate + L-Glutamine => 5-Phosphoribosylamine. 5-Phosphoribosylamine + Diphosphate + L-Glutamate <=> L-Glutamine + 5-Phospho-alpha-D-ribose 1-diphosphate + H2O (R01072, EC 2.4.2.14). Catalysed by amidophosphoribosyltransferase: EOK75_13750.
2) 5-Phosphoribosylamine => 5'-Phosphoribosylglycinamide. ATP + 5-Phosphoribosylamine + Glycine <=> ADP + Orthophosphate + 5'-Phosphoribosylglycinamide (R04144, EC 6.3.4.13). Catalysed by phosphoribosylamine---glycine ligase: purD (EOK75_18130).
3) 5'-Phosphoribosylglycinamide => 5'-Phosphoribosyl-N-formylglycinamide. 10-Formyltetrahydrofolate + 5'-Phosphoribosylglycinamide <=> Tetrahydrofolate + 5'-Phosphoribosyl-N-formylglycinamide (R04325, EC 2.1.2.2). Catalysed by phosphoribosylglycinamide formyltransferase 1: EOK75_12925.
4) 5'-Phosphoribosyl-N-formylglycinamide => 2-(Formamido)-N1-(5'-phosphoribosyl)acetamidine. ATP + 5'-Phosphoribosyl-N-formylglycinamide + L-Glutamine + H2O <=> ADP + Orthophosphate + 2-(Formamido)-N1-(5'-phosphoribosyl)acetamidine + L-Glutamate (R04463, EC 6.3.5.3). Catalysed by phosphoribosylformylglycinamidine synthase subunit PurS: purS (EOK75_13740); phosphoribosylformylglycinamidine synthase subunit PurQ / glutaminase: purQ (EOK75_02875); phosphoribosylformylglycinamidine synthase subunit PurL: purL (EOK75_13475).
5) 2-(Formamido)-N1-(5'-phosphoribosyl)acetamidine => Aminoimidazole ribotide. ATP + 2-(Formamido)-N1-(5'-phosphoribosyl)acetamidine <=> ADP + Orthophosphate + Aminoimidazole ribotide (R04208, EC 6.3.3.1). Catalysed by phosphoribosylformylglycinamidine cyclo-ligase: EOK75_12920.
6) Aminoimidazole ribotide => 5-Carboxyamino-1-(5-phospho-D-ribosyl)imidazole. ATP + Aminoimidazole ribotide + HCO3- <=> ADP + Orthophosphate + 5-Carboxyamino-1-(5-phospho-D-ribosyl)imidazole (R07404, EC 6.3.4.18). Catalysed by 5-(carboxyamino)imidazole ribonucleotide synthase: EOK75_12030.
7) 5-Carboxyamino-1-(5-phospho-D-ribosyl)imidazole <=> 1-(5-Phospho-D-ribosyl)-5-amino-4-imidazolecarboxylate (R07405, EC 5.4.99.18). Catalysed by 5-(carboxyamino)imidazole ribonucleotide mutase: purE (EOK75_12035).
8) 1-(5-Phospho-D-ribosyl)-5-amino-4-imidazolecarboxylate <=> 1-(5'-Phosphoribosyl)-5-amino-4-(N-succinocarboxamide)-imidazole. ATP + 1-(5-Phospho-D-ribosyl)-5-amino-4-imidazolecarboxylate + L-Aspartate <=> ADP + Orthophosphate + 1-(5'-Phosphoribosyl)-5-amino-4-(N-succinocarboxamide)-imidazole (R04591, EC 6.3.2.6). Catalysed by phosphoribosylaminoimidazole-succinocarboxamide synthase: EOK75_16995, EOK75_13735.
9) 1-(5'-Phosphoribosyl)-5-amino-4-(N-succinocarboxamide)-imidazole <=> 1-(5'-Phosphoribosyl)-5-amino-4-imidazolecarboxamide. 1-(5'-Phosphoribosyl)-5-amino-4-(N-succinocarboxamide)-imidazole <=> Fumarate + 1-(5'-Phosphoribosyl)-5-amino-4-imidazolecarboxamide (R04559, EC 4.3.2.2). Catalysed by adenylosuccinate lyase: EOK75_00815.
10) 1-(5'-Phosphoribosyl)-5-amino-4-imidazolecarboxamide => 1-(5'-Phosphoribosyl)-5-formamido-4-imidazolecarboxamide. 10-Formyltetrahydrofolate + 1-(5'-Phosphoribosyl)-5-amino-4-imidazolecarboxamide <=> Tetrahydrofolate + 1-(5'-Phosphoribosyl)-5-formamido-4-imidazolecarboxamide (R04560, EC 2.1.2.3). Catalysed by phosphoribosylaminoimidazolecarboxamide formyltransferase / IMP cyclohydrolase: purH (EOK75_10405).
11) 1-(5'-Phosphoribosyl)-5-formamido-4-imidazolecarboxamide <=> IMP. IMP + H2O <=> 1-(5'-Phosphoribosyl)-5-formamido-4-imidazolecarboxamide (R01127, EC 3.5.4.10). Catalysed by phosphoribosylaminoimidazolecarboxamide formyltransferase / IMP cyclohydrolase: purH.

Adenine ribonucleotide degradation, AMP => Urate (module M00958, complete in this genome):
1) AMP => IMP. Reaction R00181. No gene is listed for this step.
2) IMP => Inosine. IMP + H2O <=> Inosine + Orthophosphate (R01126, EC 3.1.3.5). Catalysed by 5'/3'-nucleotidase: surE (EOK75_03420); 5'-nucleotidase / UDP-sugar diphosphatase: EOK75_09490.
3) From the substrate of step 1: AMP => Adenosine. AMP + H2O <=> Adenosine + Orthophosphate (R00183, EC 3.1.3.5). Catalysed by 5'/3'-nucleotidase: surE; 5'-nucleotidase / UDP-sugar diphosphatase: EOK75_09490.
4) Adenosine => Inosine. Adenosine + H2O <=> Inosine + Ammonia (R01560, EC 3.5.4.4). Catalysed by adenosine deaminase: EOK75_19990; purine-nucleoside/S-methyl-5'-thioadenosine phosphorylase / adenosine deaminase: pgeF (EOK75_12065).
5) Inosine <=> Hypoxanthine. Inosine + Orthophosphate <=> Hypoxanthine + alpha-D-Ribose 1-phosphate (R01863, EC 2.4.2.1). Catalysed by purine-nucleoside phosphorylase: deoD (EOK75_09340); purine-nucleoside/S-methyl-5'-thioadenosine phosphorylase / adenosine deaminase: pgeF.
6) Hypoxanthine => Xanthine. Hypoxanthine + NAD+ + H2O <=> Xanthine + NADH + H+ (R01768, EC 1.17.1.4). Catalysed by xanthine dehydrogenase small subunit: xdhA (EOK75_17070); xanthine dehydrogenase large subunit: xdhB (EOK75_17075).
7) Xanthine => Urate. Xanthine + NAD+ + H2O <=> Urate + NADH + H+ (R02103, EC 1.17.1.4). Catalysed by xanthine dehydrogenase small subunit: xdhA; xanthine dehydrogenase large subunit: xdhB.

Guanine ribonucleotide biosynthesis, IMP => GDP,GTP (module M00050, complete in this genome):
1) IMP => Xanthosine 5'-phosphate. IMP + NAD+ + H2O <=> Xanthosine 5'-phosphate + NADH + H+ (R01130, EC 1.1.1.205). Catalysed by IMP dehydrogenase: guaB (EOK75_13625).
2) Xanthosine 5'-phosphate => GMP. ATP + Xanthosine 5'-phosphate + Ammonia <=> AMP + Diphosphate + GMP (R01230, EC 6.3.5.2). Catalysed by GMP synthase (glutamine-hydrolysing): guaA (EOK75_02745). Alternatively: ATP + Xanthosine 5'-phosphate + L-Glutamine + H2O <=> AMP + Diphosphate + GMP + L-Glutamate (R01231, EC 6.3.5.2). Catalysed by GMP synthase (glutamine-hydrolysing): guaA.
3) GMP <=> GDP. ATP + GMP <=> ADP + GDP (R00332, EC 2.7.4.8). Catalysed by guanylate kinase: EOK75_02935.
4) GDP <=> GTP. ATP + GDP <=> ADP + GTP (R00330, EC 2.7.4.6). Catalysed by nucleoside-diphosphate kinase: EOK75_02640.

Adenine ribonucleotide biosynthesis, IMP => ADP,ATP (module M00049, complete in this genome):
1) IMP => N6-(1,2-Dicarboxyethyl)-AMP. GTP + IMP + L-Aspartate <=> GDP + Orthophosphate + N6-(1,2-Dicarboxyethyl)-AMP (R01135, EC 6.3.4.4). Catalysed by adenylosuccinate synthase: EOK75_00785.
2) N6-(1,2-Dicarboxyethyl)-AMP => AMP. N6-(1,2-Dicarboxyethyl)-AMP <=> Fumarate + AMP (R01083, EC 4.3.2.2). Catalysed by adenylosuccinate lyase: EOK75_00815.
3) AMP <=> ADP. ATP + AMP <=> 2 ADP (R00127, EC 2.7.4.3). Catalysed by adenylate kinase: EOK75_05430, EOK75_05145.
4) ADP <=> ATP. ATP + NDP <=> ADP + Nucleoside triphosphate (R00331, EC 2.7.4.6). Catalysed by nucleoside-diphosphate kinase: EOK75_02640.

Deoxyribonucleotide biosynthesis, ADP/GDP/CDP/UDP => dATP/dGTP/dCTP/dUTP (module M00053, complete in this genome):
1) ADP => dADP. dADP + Thioredoxin disulfide + H2O <=> Thioredoxin + ADP (R02017, EC 1.17.4.1). Catalysed by ribonucleoside-diphosphate reductase alpha chain: nrdE (EOK75_04630), EOK75_01690; ribonucleoside-diphosphate reductase beta chain: nrdF (EOK75_04635).
2) dADP <=> dATP. ATP + dADP <=> ADP + dATP (R01137, EC 2.7.4.6). Catalysed by nucleoside-diphosphate kinase: EOK75_02640.
3) New starting compound: GDP => dGDP. dGDP + Thioredoxin disulfide + H2O <=> GDP + Thioredoxin (R02019, EC 1.17.4.1). Catalysed by ribonucleoside-diphosphate reductase alpha chain: nrdE, EOK75_01690; ribonucleoside-diphosphate reductase beta chain: nrdF.
4) dGDP <=> dGTP. ATP + dGDP <=> ADP + dGTP (R01857, EC 2.7.4.6). Catalysed by nucleoside-diphosphate kinase: EOK75_02640.
5) New starting compound: CDP => dCDP. dCDP + Thioredoxin disulfide + H2O <=> Thioredoxin + CDP (R02024, EC 1.17.4.1). Catalysed by ribonucleoside-diphosphate reductase alpha chain: nrdE, EOK75_01690; ribonucleoside-diphosphate reductase beta chain: nrdF.
6) dCDP => dCTP. ATP + dCDP <=> ADP + dCTP (R02326, EC 2.7.4.6). Catalysed by nucleoside-diphosphate kinase: EOK75_02640.
7) New starting compound: UDP => dUDP. dUDP + Thioredoxin disulfide + H2O <=> Thioredoxin + UDP (R02018, EC 1.17.4.1). Catalysed by ribonucleoside-diphosphate reductase alpha chain: nrdE, EOK75_01690; ribonucleoside-diphosphate reductase beta chain: nrdF.
8) dUDP => dUTP. ATP + dUDP <=> ADP + dUTP (R02331, EC 2.7.4.6). Catalysed by nucleoside-diphosphate kinase: EOK75_02640.

Guanine ribonucleotide degradation, GMP => Urate (module M00959, complete in this genome):
1) GMP => Guanosine. GMP + H2O <=> Guanosine + Orthophosphate (R01227, EC 3.1.3.5). Catalysed by 5'/3'-nucleotidase: surE; 5'-nucleotidase / UDP-sugar diphosphatase: EOK75_09490.
2) Guanosine <=> Guanine. Guanosine + Orthophosphate <=> Guanine + alpha-D-Ribose 1-phosphate (R02147, EC 2.4.2.1). Catalysed by purine-nucleoside phosphorylase: deoD; purine-nucleoside/S-methyl-5'-thioadenosine phosphorylase / adenosine deaminase: pgeF.
3) Guanine => Xanthine. Guanine + H2O <=> Xanthine + Ammonia (R01676, EC 3.5.4.3). Catalysed by guanine deaminase: guaD (EOK75_08870).
4) Xanthine => Urate. Reaction R02103 (xdhA, xdhB), as in step 7 of module M00958.

Further reactions:
  5-Hydroxyisourate => 5-Hydroxy-2-oxo-4-ureido-2,5-dihydro-1H-imidazole-5-carboxylate. 5-Hydroxyisourate + H2O <=> 5-Hydroxy-2-oxo-4-ureido-2,5-dihydro-1H-imidazole-5-carboxylate (R06601, EC 3.5.2.17). Catalysed by 5-hydroxyisourate hydrolase: uraH (EOK75_15410).
  (S)-Allantoin <=> Allantoate. (S)-Allantoin + H2O <=> Allantoate (R02425, EC 3.5.2.5). Catalysed by allantoinase: puuE (EOK75_15405).
  D-Ribose 5-phosphate => 5-Phospho-alpha-D-ribose 1-diphosphate. ATP + D-Ribose 5-phosphate <=> AMP + 5-Phospho-alpha-D-ribose 1-diphosphate (R01049, EC 2.7.6.1). Catalysed by ribose-phosphate pyrophosphokinase: EOK75_11965.
  1-(5'-Phosphoribosyl)-5-amino-4-imidazolecarboxamide <=> 5-Amino-4-imidazolecarboxyamide. 1-(5'-Phosphoribosyl)-5-amino-4-imidazolecarboxamide + Diphosphate <=> 5-Amino-4-imidazolecarboxyamide + 5-Phospho-alpha-D-ribose 1-diphosphate (R04378, EC 2.4.2.7). Catalysed by adenine phosphoribosyltransferase: EOK75_19850.
  AMP => Adenine. AMP + H2O <=> Adenine + D-Ribose 5-phosphate (R00182, EC 3.2.2.4). Catalysed by AMP nucleosidase: EOK75_08445.
  Adenine => Hypoxanthine. Adenine + H2O <=> Hypoxanthine + Ammonia (R01244, EC 3.5.4.2). Catalysed by adenine deaminase: ade (EOK75_10610).
  Hypoxanthine => IMP. IMP + Diphosphate <=> Hypoxanthine + 5-Phospho-alpha-D-ribose 1-diphosphate (R01132, EC 2.4.2.8). Catalysed by hypoxanthine phosphoribosyltransferase: hpt (EOK75_02785).
  Adenine <=> Deoxyadenosine. Deoxyadenosine + Orthophosphate <=> Adenine + 2-Deoxy-D-ribose 1-phosphate (R02557, EC 2.4.2.1). Catalysed by purine-nucleoside phosphorylase: deoD.
  dAMP <=> dADP. ATP + dAMP <=> ADP + dADP (R01547, EC 2.7.4.3). Catalysed by adenylate kinase: EOK75_05430, EOK75_05145.
  dAMP <=> Deoxyadenosine. dAMP + H2O <=> Deoxyadenosine + Orthophosphate (R02088, EC 3.1.3.5, 3.1.3.89). Catalysed by 5'/3'-nucleotidase: surE; 5'-nucleotidase: EOK75_08945; 5'-nucleotidase / UDP-sugar diphosphatase: EOK75_09490.
  Deoxyadenosine => Deoxyinosine. Deoxyadenosine + H2O <=> Deoxyinosine + Ammonia (R02556, EC 3.5.4.4). Catalysed by adenosine deaminase: EOK75_19990.
  Deoxyinosine <=> Hypoxanthine. Deoxyinosine + Orthophosphate <=> Hypoxanthine + 2-Deoxy-D-ribose 1-phosphate (R02748, EC 2.4.2.1). Catalysed by purine-nucleoside phosphorylase: deoD.
  AMP <=> Adenine. AMP + Diphosphate <=> Adenine + 5-Phospho-alpha-D-ribose 1-diphosphate (R00190, EC 2.4.2.7). Catalysed by adenine phosphoribosyltransferase: EOK75_19850.
  Adenosine <=> Adenine. Adenosine + Orthophosphate <=> Adenine + alpha-D-Ribose 1-phosphate (R01561, EC 2.4.2.1). Catalysed by purine-nucleoside phosphorylase: deoD; purine-nucleoside/S-methyl-5'-thioadenosine phosphorylase / adenosine deaminase: pgeF.
  Xanthine => Xanthosine 5'-phosphate. Xanthosine 5'-phosphate + Diphosphate <=> Xanthine + 5-Phospho-alpha-D-ribose 1-diphosphate (R02142, EC 2.4.2.22, 2.4.2.8). Catalysed by hypoxanthine phosphoribosyltransferase: hpt; xanthine phosphoribosyltransferase: EOK75_03735.
  Xanthosine 5'-phosphate => Xanthosine. Xanthosine 5'-phosphate + H2O <=> Xanthosine + Orthophosphate (R02719, EC 3.1.3.5). Catalysed by 5'/3'-nucleotidase: surE; 5'-nucleotidase / UDP-sugar diphosphatase: EOK75_09490.
  Xanthosine <=> Xanthine. Xanthosine + Orthophosphate <=> Xanthine + alpha-D-Ribose 1-phosphate (R02297, EC 2.4.2.1). Catalysed by purine-nucleoside phosphorylase: deoD.
  (S)-Allantoin <=> (R)(-)-Allantoin (R03925, EC 5.1.99.3). Catalysed by allantoin racemase: EOK75_01340.
  (S)-Ureidoglycine => (S)-Ureidoglycolate. (S)-Ureidoglycine + H2O <=> (S)-Ureidoglycolate + Ammonia (R05554, EC 3.5.3.26). Catalysed by (S)-ureidoglycine aminohydrolase: EOK75_15400.
  (S)-Ureidoglycolate <=> Urea + Glyoxylate. (S)-Ureidoglycolate <=> Glyoxylate + Urea (R00776, EC 4.3.2.3). Catalysed by ureidoglycolate lyase: EOK75_15395.
  Urea => HCO3- + Ammonia. Urea + 2 H2O <=> HCO3- + 2 Ammonia (R13420, EC 3.5.1.5). Catalysed by urease subunit alpha: ureC (EOK75_18610); urease subunit beta: EOK75_18615; urease subunit gamma: EOK75_18625.
  Carbamoyl phosphate => HCO3- + Ammonia. ATP + Ammonia + HCO3- <=> ADP + Carbamoyl phosphate + H2O (R00150, EC 2.7.2.2). Catalysed by carbamate kinase: arcC (EOK75_01190).
  ATP => AMP. ATP + H2O <=> AMP + Diphosphate (R00087, EC 3.6.1.9). Catalysed by nucleoside triphosphate diphosphatase: mazG (EOK75_12845).
  Guanine => GMP. GMP + Diphosphate <=> Guanine + 5-Phospho-alpha-D-ribose 1-diphosphate (R01229, EC 2.4.2.22, 2.4.2.8). Catalysed by hypoxanthine phosphoribosyltransferase: hpt; xanthine phosphoribosyltransferase: EOK75_03735.
  dGTP => dGMP. dGTP + H2O <=> dGMP + Diphosphate (R01855, EC 3.6.1.-). Catalysed by XTP/dITP diphosphohydrolase: rdgB (EOK75_08615).
  dGMP <=> Deoxyguanosine. dGMP + H2O <=> Deoxyguanosine + Orthophosphate (R01968, EC 3.1.3.5, 3.1.3.89). Catalysed by 5'/3'-nucleotidase: surE; 5'-nucleotidase: EOK75_08945; 5'-nucleotidase / UDP-sugar diphosphatase: EOK75_09490.
  dGMP <=> dGDP. ATP + dGMP <=> ADP + dGDP (R02090, EC 2.7.4.8). Catalysed by guanylate kinase: EOK75_02935.
  N6-Succino-2-amino-2'-deoxyadenylate => dZMP. N6-Succino-2-amino-2'-deoxyadenylate <=> dZMP + Fumarate (R12851, EC 4.3.2.2). Catalysed by adenylosuccinate lyase: EOK75_00815.
  dZMP => dZDP. dZMP + ATP <=> dZDP + ADP (R12852, EC 2.7.4.8). Catalysed by guanylate kinase: EOK75_02935.
  dZDP => dZTP. dZDP + ATP <=> dZTP + ADP (R12853, EC 2.7.4.6). Catalysed by nucleoside-diphosphate kinase: EOK75_02640.
  Deoxyguanosine <=> Guanine. Deoxyguanosine + Orthophosphate <=> Guanine + 2-Deoxy-D-ribose 1-phosphate (R01969, EC 2.4.2.1). Catalysed by purine-nucleoside phosphorylase: deoD.
  dGTP => Deoxyguanosine. dGTP + H2O <=> Deoxyguanosine + Triphosphate (R01856, EC 3.1.5.1). Catalysed by dGTPase: EOK75_14905.
  GTP => GMP. GTP + H2O <=> GMP + Diphosphate (R00426, EC 3.6.1.9). Catalysed by nucleoside triphosphate diphosphatase: mazG.
  GTP => Guanosine 3'-diphosphate 5'-triphosphate. ATP + GTP <=> AMP + Guanosine 3'-diphosphate 5'-triphosphate (R00429, EC 2.7.6.5). Catalysed by GTP diphosphokinase / guanosine-3',5'-bis(diphosphate) 3'-diphosphatase: EOK75_15255.
  Guanosine 3'-diphosphate 5'-triphosphate <=> Guanosine 3',5'-bis(diphosphate). Guanosine 3'-diphosphate 5'-triphosphate + H2O <=> Guanosine 3',5'-bis(diphosphate) + Orthophosphate (R03409, EC 3.6.1.11, 3.6.1.40). Catalysed by exopolyphosphatase / guanosine-5'-triphosphate,3'-diphosphate pyrophosphatase: EOK75_15300, EOK75_00695.
  Guanosine 3',5'-bis(diphosphate) <=> GDP. Guanosine 3',5'-bis(diphosphate) + H2O <=> GDP + Diphosphate (R00336, EC 3.1.7.2). Catalysed by GTP diphosphokinase / guanosine-3',5'-bis(diphosphate) 3'-diphosphatase: EOK75_15255.
  IDP <=> ITP. ATP + IDP <=> ADP + ITP (R00722, EC 2.7.4.6). Catalysed by nucleoside-diphosphate kinase: EOK75_02640.
  ITP => IMP. ITP + H2O <=> IMP + Diphosphate (R00720, EC 3.6.1.66). Catalysed by XTP/dITP diphosphohydrolase: rdgB; nucleoside triphosphate diphosphatase: mazG.
  ADP-ribose => D-Ribose 5-phosphate. ADP-ribose + H2O <=> AMP + D-Ribose 5-phosphate (R01054, EC 3.6.1.13, 3.6.1.-). Catalysed by ADP-ribose diphosphatase: EOK75_18425.
  alpha-D-Ribose 1-phosphate <=> D-Ribose 5-phosphate (R01057, EC 5.4.2.2, 5.4.2.7). Catalysed by phosphoglucomutase: EOK75_13585; phosphopentomutase: EOK75_19985.
  XTP => Xanthosine 5'-phosphate. XTP + H2O <=> Xanthosine 5'-phosphate + Diphosphate (R02720, EC 3.6.1.66). Catalysed by XTP/dITP diphosphohydrolase: rdgB.
  dIDP <=> dITP. ATP + dIDP <=> ADP + dITP (R03530, EC 2.7.4.6). Catalysed by nucleoside-diphosphate kinase: EOK75_02640.
  dITP => 2'-Deoxyinosine 5'-phosphate. dITP + H2O <=> 2'-Deoxyinosine 5'-phosphate + Diphosphate (R03531, EC 3.6.1.66). Catalysed by XTP/dITP diphosphohydrolase: rdgB.
  2',3'-Cyclic AMP => 3'-AMP. 2',3'-Cyclic AMP + H2O <=> 3'-AMP (R03537, EC 3.1.4.16). Catalysed by 2',3'-cyclic-nucleotide 2'-phosphodiesterase / 3'-nucleotidase: EOK75_11120; 2',3'-cyclic-nucleotide 2'-phosphodiesterase: EOK75_04940.
  3'-AMP => Adenosine. 3'-AMP + H2O <=> Adenosine + Orthophosphate (R01562, EC 3.1.3.6). Catalysed by 2',3'-cyclic-nucleotide 2'-phosphodiesterase / 3'-nucleotidase: EOK75_11120; 5'/3'-nucleotidase: surE.
  2',3'-Cyclic GMP => Guanosine 3'-phosphate. 2',3'-Cyclic GMP + H2O <=> Guanosine 3'-phosphate (R05135, EC 3.1.4.16). Catalysed by 2',3'-cyclic-nucleotide 2'-phosphodiesterase / 3'-nucleotidase: EOK75_11120; 2',3'-cyclic-nucleotide 2'-phosphodiesterase: EOK75_04940.
  Guanosine 3'-phosphate => Guanosine. Guanosine 3'-phosphate + H2O <=> Guanosine + Orthophosphate (R02148, EC 3.1.3.6). Catalysed by 2',3'-cyclic-nucleotide 2'-phosphodiesterase / 3'-nucleotidase: EOK75_11120; 5'/3'-nucleotidase: surE.
  Sulfate => Adenylyl sulfate. ATP + Sulfate <=> Diphosphate + Adenylyl sulfate (R00529, EC 2.7.7.4). Catalysed by bifunctional enzyme CysN/CysC: cysN (EOK75_17890); sulfate adenylyltransferase subunit 2: cysD (EOK75_17885).
  Adenylyl sulfate => 3'-Phosphoadenylyl sulfate. ATP + Adenylyl sulfate <=> ADP + 3'-Phosphoadenylyl sulfate (R00509, EC 2.7.1.25). Catalysed by bifunctional enzyme CysN/CysC: cysN.

Modules complete in this genome:
  De novo purine biosynthesis, PRPP + glutamine => IMP (M00048)
  Adenine ribonucleotide biosynthesis, IMP => ADP,ATP (M00049)
  Guanine ribonucleotide biosynthesis, IMP => GDP,GTP (M00050)
  Deoxyribonucleotide biosynthesis, ADP/GDP/CDP/UDP => dATP/dGTP/dCTP/dUTP (M00053)
  PRPP biosynthesis, ribose-5P => PRPP (M00005)
  Guanine ribonucleotide degradation, GMP => Urate (M00959)
  Adenine ribonucleotide degradation, AMP => Urate (M00958)
